Gut microbiome atlas model msp_0888, a genome-scale metabolic model of unclassified Muribaculaceae (metagenomic species pangenome msp_0888): subsystems with one or two reactions
The model file names no subsystems; reactions are grouped by the subsystem or pathway that their identifiers have in BiGG, VMH, KEGG or MetaCyc, so a group may be only a fragment of its pathway.

- NADH + 2 H+ + Hydroxylamine => H2O + NAD + NH3 in the cytosol. Ammonia:(acceptor) oxidoreductase (EC 1.7.1.10, 1.7.99.1), no gene assigned.
- ADP + Carbamoylphosphate => ATP + H+ + Carbamate in the cytosol. ATP:carbamate phosphotransferase (EC 2.7.2.2), no gene assigned.
Subsystem: Nitrogen metabolism

- NAD + CoA + Pyruvate => NADH + CO2 + Acetyl-CoA in the cytosol. pyruvate:NAD+ 2-oxidoreductase (CoA-acetylating) (EC 1.2.4.1, 1.8.1.4, 2.3.1.12, 1.2.1.51), no gene assigned.
Subsystem: pyruvate fermentation to acetate and lactate I

- 2 O2- => O2 + H2O2 in the cytosol. Superoxide:superoxide oxidoreductase (EC 1.15.1.1), no gene assigned.
Subsystem: superoxide radicals degradation

- H2O + Glucose-1-phosphate => Phosphate + D-Glucose + H+ in the cytosol. D-Glucose-1-phosphate phosphohydrolase (EC 3.1.3.10), no gene assigned.
Subsystem: glucose and glucose-1-phosphate degradation

- Acetyl-CoA + Oxaloacetate => (3S)-Citryl-CoA in the cytosol. (3S)-Citryl-CoA oxaloacetate-lyase (EC 4.1.3.34), no gene assigned.
Subsystem: Carbon fixation pathways in prokaryotes

- L-Alanine <=> D-Alanine in the cytosol. L-Alanine racemase (EC 5.1.1.1), no gene assigned.
- ATP + 2 D-Alanine => ADP + Phosphate + H+ + Ala-Ala in the cytosol. D-AlanineD-Alanine ligase (ADP-forming) (EC 6.3.2.4), no gene assigned.
Subsystem: D-Alanine metabolism

- H2O + GTP => Formate + H+ + 7,8-Dihydroneopterin 3'-triphosphate in the cytosol. GTP 7,8-8,9-dihydrolase (EC 3.5.4.16), no gene assigned.
Subsystem: superpathway of chorismate metabolism

- D-Glucose + D-Fructose => Gluconolactone + Sorbitol in the cytosol. D-Glucose:D-fructose oxidoreductase (EC 1.1.99.28), no gene assigned.
Subsystem: sorbitol biosynthesis II

- H2O + Choline sulfate => Sulfate + H+ + Choline in the cytosol. Choline sulfate sulfohydrolase (EC 3.1.6.6), no gene assigned.
Subsystem: choline-O-sulfate degradation

- H2O + Palmitoyl-CoA => CoA + H+ + Palmitate in the cytosol. Palmitoyl-CoA hydrolase (EC 3.1.2.2, 3.1.2.22), no gene assigned.
Subsystem: Fatty acid elongation

- HMG-CoA <=> Acetyl-CoA + Acetoacetate in the cytosol. (S)-3-Hydroxy-3-methylglutaryl-CoA acetoacetate-lyase (EC 4.1.3.4), no gene assigned.
- NAD + (R)-3-Hydroxybutanoate <=> NADH + H+ + Acetoacetate in the cytosol. (R)-3-Hydroxybutanoate:NAD+ oxidoreductase (EC 1.1.1.30), no gene assigned.
Subsystem: Synthesis and degradation of ketone bodies

- D-Arabinose5-phosphate <=> D-Ribulose5-phosphate in the cytosol. D-Arabinose-5-phosphate ketol-isomerase (EC 5.3.1.13), no gene assigned.
Subsystem: superpathway of (Kdo)2-lipid A biosynthesis

- UDP-galactose + Undecaprenylphosphate <=> UMP + alpha-D-Galactosyl-diphosphoundecaprenol in the cytosol. UDP galactose:undecaprenyl-phosphate galactose phosphotransferase (EC 2.7.8.6), no gene assigned.
Subsystem: succinoglycan biosynthesis

- ATP + Sedoheptulose7-phosphate => ADP + Sedoheptulose 1,7-bisphosphate in the cytosol. ATP:Sedoheptulose 7-phosphate 1-phosphotransferase (EC 2.7.1.11), no gene assigned.
Subsystem: sedoheptulose bisphosphate bypass

- Pyruvate + L-Aspartate4-semialdehyde => 2 H2O + H+ + Dihydrodipicolinate in the cytosol. L-Aspartate-4-semialdehyde hydro-lyase (adding pyruvate and (EC 4.2.1.52), no gene assigned.
Subsystem: L-lysine biosynthesis I

- H2O + (R)-Amygdalin => D-Glucose + (R)-Prunasin in the cytosol. amygdalin beta-glucosidase (EC 3.2.1.117), no gene assigned.
- H2O + (R)-Prunasin => D-Glucose + Mandelonitrile in the cytosol. (R)-Prunasin beta-D-glucohydrolase (EC 3.2.1.118), no gene assigned.
Subsystem: Cyanoamino acid metabolism

- NADH + H+ + 3alpha,12alpha-Dihydroxy-7-oxo-5beta-cholanate => NAD + Cholate in the cytosol. 3alpha,7alpha,12alpha-Trihydroxy-5beta-cholanate:NAD+ (EC 1.1.1.159), no gene assigned.
Subsystem: glycocholate metabolism (bacteria)

- O-Acetyl-L-serine + Selenide <=> Acetate + H+ + Selenocysteine in the cytosol. O3-Acetyl-L-serine acetate-lyase (adding hydrogen sulfide) (EC 2.5.1.47), no gene assigned.
Subsystem: superpathway of seleno-compound metabolism

- Muconolactone <=> H+ + cis,cis-Muconate in the cytosol. 2,5-Dihydro-5-oxofuran-2-acetate lyase (decyclizing) (EC 5.5.1.1), no gene assigned.
Subsystem: catechol degradation to beta-ketoadipate

- H2O + NADP + 2,4-Diaminopentanoate <=> NADPH + NH3 + H+ + 2-Amino-4-oxopentanoate in the cytosol. D-threo-2,4-diaminopentanoate:NADP+ oxidoreductase(phosphorylating) (EC 1.2.1.12, 1.4.1.12), no gene assigned.
Subsystem: D-Arginine and D-ornithine metabolism

- H2O + 3-Ketolactose => beta-D-Glucose + 3-Keto-beta-D-galactose in the cytosol. 3-Ketolactose galactohydrolase (EC 3.2.1.23), no gene assigned.
Subsystem: lactose degradation II

- NADH + H+ + 3,4-Dihydroxymandelaldehyde => NAD + 3,4-Dihydroxyphenylethyleneglycol in the cytosol. 3,4-Dihydroxyphenylethyleneglycol:NAD+ oxidoreductase (EC 1.1.1.1), no gene assigned.
Subsystem: Tyrosine metabolism

- H2O + beta-D-Glucosyl-2-coumarinate => D-Glucose + 2-Coumarinate in the cytosol. beta-D-Glucosyl-2-coumarinate glucohydrolase (EC 3.2.1.21), no gene assigned.
- S-Adenosyl-L-methionine + 5-Hydroxyferuloyl-CoA <=> S-Adenosyl-homocysteine + H+ + Sinapoyl-CoA in the cytosol. S-adenosyl-L-methionine:caffeoyl-CoA 3-O-methyltransferase (EC 2.1.1.104), no gene assigned.
Subsystem: Phenylpropanoid biosynthesis

- NAD + Phthalate-4,5-cis-dihydrodiol => NADH + H+ + 4,5-Dihydroxyphthalate in the cytosol. cis-4,5-dihydroxycyclohexa-1(6),2-diene-1,2-dicarboxylate:NAD+ (EC 1.3.1.64), no gene assigned.
Subsystem: Polycyclic aromatic hydrocarbon degradation

- 4-Methylmuconolactone <=> H+ + 3-Methyl-cis,cis-muconate in the cytosol. 4-Methylmuconolactone lyase (decyclizing) (EC 5.5.1.1), no gene assigned.
Subsystem: Toluene degradation

- H2O + 2-Hydroxy-6-oxoocta-2,4,7-trienoate => H+ + Acrylate + Oxopent-4-enoate in the cytosol. 2-Hydroxy-6-oxoocta-2,4,7-trienoate formylhydrolase (EC 3.7.1.9), no gene assigned.
- H2O + Acrylamide => NH3 + Acrylate in the cytosol. AMID5 (EC 3.5.1.4), no gene assigned.
Subsystem: Styrene degradation

- H+ + 3-Chloro-cis,cis-muconate <=> CO2 + Cl- + Protoanemonin in the cytosol. rxn03691 (EC 5.5.1.1), no gene assigned.
Subsystem: Chlorocyclohexane and chlorobenzene degradation

- NADPH + H+ + Acetoacetyl-CoA => NADP + 3-Hydroxybutanoyl-CoA in the cytosol. (S)-3-Hydroxybutanoyl-CoA:NADP+ oxidoreductase (EC 1.1.1.157), no gene assigned.
Subsystem: acetyl-CoA fermentation to butanoate II

- NADH + FMN + H+ => NAD + FMNH2 in the cytosol. FMNH2:NAD+ oxidoreductase (EC 1.5.1.29), no gene assigned.
- NADPH + FMN + H+ => NADP + FMNH2 in the cytosol. FMNH2:NADP+ oxidoreductase (EC 1.5.1.29), no gene assigned.
Subsystem: Butirosin and neomycin biosynthesis

- H2O + 2-Hydroxy-5-methyl-cis,cis-muconic semialdehyde => Formate + H+ + 2-Hydroxy-cis-hex-2,4-dienoate in the cytosol. 2-Hydroxy-5-methyl-cis,cis-muconic-semialdehyde formylhydrolase (EC 3.7.1.9), no gene assigned.
Subsystem: Xylene degradation

- 2-Oxoglutarate + dTDP-3-amino-3,6-dideoxy-D-glucose => L-Glutamate + dTDP-3-oxo-6-deoxy-D-glucose in the cytosol. rxn04285 (EC 2.6.1.89), no gene assigned.
- 2-Oxoglutarate + dTDP-3-amino-3,4,6-trideoxy-D-glucose => L-Glutamate + dTDP-3-oxo-4,6-dideoxy-D-glucose in the cytosol. rxn04288 (EC 2.6.1.-), no gene assigned.
Subsystem: Polyketide sugar unit biosynthesis

- ribose-5-phosphate + Aminofructose 6-phosphate => Sedoheptulose7-phosphate + Iminoerythrose 4-phosphate in the cytosol. sedoheptulose-7-phosphate:D-glyceraldehyde-3-phosphate (EC 2.2.1.1), no gene assigned.
Subsystem: Biosynthesis of ansamycins

- NADH + H+ + 1-Naphthaldehyde => NAD + 1-Naphthalenemethanol in the cytosol. alcohol:NAD+ oxidoreductase (EC 1.1.1.1), no gene assigned.
- NADH + H+ + 2-Naphthaldehyde => NAD + (2-Naphthyl)methanol in the cytosol. alcohol:NAD+ oxidoreductase (EC 1.1.1.1), no gene assigned.
Subsystem: Naphthalene degradation

- FADH2 + 5-Carboxy-2-pentenoyl-CoA => FAD + Adipyl-CoA in the cytosol. dicarboxylate acyl-coa dehydrogenase (c6:0) (EC 1.3.99.-), no gene assigned.
Subsystem: Caprolactam degradation

- NADP + 1,2-Dihydronaphthalene-1,2-diol => NADPH + H+ + 1,2-Naphthalenediol in the cytosol. 1,2-Dihydronaphthalene-1,2-diol dehydrogenase (EC 1.3.1.20), no gene assigned.
Subsystem: Metabolism of xenobiotics by cytochrome P450

- GDP-4-dehydro-D-rhamnose <=> GDP-4-keto-6-L-deoxygalactose in the cytosol. rxn04865 (EC 1.1.1.271), no gene assigned.
Subsystem: colanic acid building blocks biosynthesis

- 2-Oxoglutarate + Nicotianamine <=> L-Glutamate + 3''-Deamino-3''-oxonicotianamine in the cytosol. nicotianamine:2-oxoglutarate aminotransferase (EC 2.6.1.80), no gene assigned.
Subsystem: 2'-deoxymugineic acid phytosiderophore biosynthesis

- ATP + CoA + H+ + Myristic acid => PPi + AMP + Myristoyl-CoA in the cytosol. fatty-acid--CoA ligase (tetradecanoate) (EC 6.2.1.3), no gene assigned.
Subsystem: long-chain fatty acid activation

- GDP-mannose + Dolichyl phosphate <=> GDP + Dolichyl phosphate D-mannose in the cytosol. GDPmannose:dolichyl-phosphate O-beta-D-mannosyltransferase (EC 2.4.1.83), no gene assigned.
Subsystem: N-Glycan biosynthesis

- S-Ribosylhomocysteine => Homocysteine + 4-5-dihydroxy-2-3-pentanedione in the cytosol. S-(5-deoxy-D-ribos-5-yl)-L-homocysteine homocysteine-lyase (EC 4.4.1.21), no gene assigned.
Subsystem: S-adenosyl-L-methionine cycle I

- H2O + GM2 => N-Acetyl-D-chondrosamine + GM3 in the cytosol. N-Acetyl-D-galactosaminyl-(N-acetylneuraminyl)-D-galactosyl-D- (EC 3.2.1.52), no gene assigned.
Subsystem: Glycosphingolipid biosynthesis - ganglio series

- H2O + Penam => H+ + Penicilloic acid in the cytosol. Penicillin hydrolase (EC 3.5.2.6), no gene assigned.
Subsystem: Penicillin and cephalosporin biosynthesis

- 2 ATP + NH3 + H2CO3 => 2 ADP + Phosphate + H+ + Carbamoylphosphate in the cytosol. rxn07456 (EC 6.3.5.5), no gene assigned.
Subsystem: UREA CYCLE

- H2O + Ala-Ala <=> 2 D-Alanine in the cytosol. D-Ala-D-Ala dipeptidase (EC 3.4.13.22, 3.4.17.14), no gene assigned.
Subsystem: vancomycin resistance I

- H2O + L-Galactose 1-phosphate => Phosphate + H+ + L-Galactose in the cytosol. rxn07489 (EC 3.1.3.-), no gene assigned.
Subsystem: Ascorbate and aldarate metabolism

- Octanoyl-ACP + Apoprotein => H+ + ACP + Protein N6-(octanoyl)lysine in the cytosol. octanoyl-[acp]:protein N6-octanoyltransferase (EC 2.3.1.181), no gene assigned.
- 2 S-Adenosyl-L-methionine + 2 S + Protein N6-(octanoyl)lysine => 2 L-Methionine + 2 5'-Deoxyadenosine + Protein N6-(lipoyl)lysine in the cytosol. protein N6-(octanoyl)lysine:sulfur sulfurtransferase (EC 2.8.1.8), no gene assigned.
Subsystem: Lipoic acid metabolism

- H+ + 3-Fluoro-cis,cis-muconate <=> 4-Fluoromuconolactone in the cytosol. 4-fluoromuconolactone lyase (decyclizing) (EC 5.5.1.1), no gene assigned.
Subsystem: Fluorobenzoate degradation

- UDP-N-acetylglucosamine + Undecaprenylphosphate <=> UMP + Undecaprenyl diphospho N-acetyl-glucosamine in the cytosol. UDP-N-acetylglucosamine:undecaprenylphosphate N-acetylglucosamine -1-phosphate transferase (EC 2.7.8.33), no gene assigned.
Subsystem: enterobacterial common antigen biosynthesis

- NAD + CoA + 2-Oxoglutarate => NADH + CO2 + Succinyl-CoA in the cytosol. 2-Oxogluterate dehydrogenase (EC 1.2.4.2, 1.8.1.4, 2.3.1.61), no gene assigned.
Subsystem: superpathway of cytosolic glycolysis (plants), pyruvate dehydrogenase and TCA cycle

- H2O + Palmitoyl-ACP => H+ + Palmitate + ACP in the cytosol. fatty-acyl-ACP hydrolase (EC 3.1.2.14), no gene assigned.
Subsystem: superpathway of fatty acid biosynthesis II (plant)

- NADPH + H+ + 2-Aceto-2-hydroxybutanoate => NADP + 2,3-Dihydroxy-3-methylvalerate in the cytosol. ketol-acid reductoisomerase (2-Acetolactate) (EC 1.1.1.86), no gene assigned.
Subsystem: superpathway of branched chain amino acid biosynthesis

- Acetyl-CoA + Spermidine => CoA + H+ + N1-Acetylspermidine in the cytosol. Spermidine acetyltransferase (EC 2.3.1.57), no gene assigned.
Subsystem: spermine and spermidine degradation I

- H2O + O2 + S-Sulfanylglutathione => GSH + Sulfite in the cytosol. S-sulfanylglutathione:oxygen oxidoreductase (EC 1.13.11.18), no gene assigned.
Subsystem: sulfide oxidation III (persulfide dioxygenase)

- NAD + trans-3-Chloro-2-propene-1-ol <=> NADH + H+ + 3-Chloroallyl aldehyde in the cytosol. trans-3-Chloro-2-propene-1-ol:NAD+ oxidoreductase (EC 1.1.1.1), no gene assigned.
- NAD + cis-3-Chloro-2-propene-1-ol <=> NADH + H+ + cis-3-Chloroallyl aldehyde in the cytosol. cis-3-Chloro-2-propene-1-ol:NAD+ oxidoreductase (EC 1.1.1.1), no gene assigned.
Subsystem: Chloroalkane and chloroalkene degradation

- NADP + L-Sorbosonate <=> NADPH + H+ + 2,5-diketo-D-gluconate in the cytosol. 2-dehydro-L-idonate:NADP+ 5-oxidoreductase (EC 1.1.1.274), no gene assigned.
Subsystem: ketogluconate metabolism

- ADP [cytosol] + Phosphate [cytosol] + 4 H+ [extracellularC] => H2O [cytosol] + ATP [cytosol] + 3 H+ [cytosol]. ATP synthase (four protons for one ATP) (periplasm) (EC 3.6.3.14, 7.1.2.2), no gene assigned.
Subsystem: ATP biosynthesis

- ADP + Phosphate + Isovaleryl-CoA => ATP + CoA + Isovaleric acid in the cytosol. 4-Methyl-2-oxopentanoate:NAD+ oxidoreductase (EC 1.2.1.25), no gene assigned.
Subsystem: L-leucine degradation I